Organism: Ilyobacter polytropus DSM 2926. Proteins placed by automatic annotation (unreviewed entries).

Sub-pathway: L-isoleucine from 2-oxobutanoate
Step 1 of 4: acetolactate synthase (EC 2.2.1.6). Genes: Ilyop_1159 (E3H7Y8), Ilyop_2483 (E3HDQ6), Ilyop_2484 (E3HDQ7)
  2 pyruvate + H(+) = (2S)-2-acetolactate + CO2 [RHEA:25249]
Step 2 of 4: ketol-acid reductoisomerase (NADP(+)) (EC 1.1.1.86); ketol-acid reductoisomerase [NAD(P)(+)] (EC 1.1.1.383). Genes: ilvC (Ilyop_1157, E3H7Y6)
  (2R)-2,3-dihydroxy-3-methylbutanoate + NADP(+) = (2S)-2-acetolactate + NADPH + H(+) [RHEA:22068]
  (2R,3R)-2,3-dihydroxy-3-methylpentanoate + NADP(+) = (S)-2-ethyl-2-hydroxy-3-oxobutanoate + NADPH + H(+) [RHEA:13493]
Step 3 of 4: dihydroxy-acid dehydratase (EC 4.2.1.9). Genes: ilvD (Ilyop_1160, E3H7Y9)
  (2R)-2,3-dihydroxy-3-methylbutanoate = 3-methyl-2-oxobutanoate + H2O [RHEA:24809]
  (2R,3R)-2,3-dihydroxy-3-methylpentanoate = (S)-3-methyl-2-oxopentanoate + H2O [RHEA:27694]
Step 4 of 4: branched-chain-amino-acid transaminase (EC 2.6.1.42). Genes: Ilyop_1691 (E3HA57)
  L-isoleucine + 2-oxoglutarate = (S)-3-methyl-2-oxopentanoate + L-glutamate [RHEA:24801]
  L-valine + 2-oxoglutarate = 3-methyl-2-oxobutanoate + L-glutamate [RHEA:24813]
  L-leucine + 2-oxoglutarate = 4-methyl-2-oxopentanoate + L-glutamate [RHEA:18321]

Pathway: L-isoleucine biosynthesis (amino-acid biosynthesis) in Ilyobacter polytropus DSM 2926.
